MapMan bin: Protein modification > phosphorylation > TKL protein kinase superfamily > LRR-VI protein kinase families > protein kinase (LRR-VI-2)
Species: Aegilops tauschii
Database: MapMan bin assignment (PLAZA 5.0)
Identifier: 18.4.1.6.2
Parent bin: Protein modification > phosphorylation > TKL protein kinase superfamily > LRR-VI protein kinase families

Genes assigned to this bin (7):
AET1Gv20555200, AET1Gv20704500, AET2Gv21254500, AET3Gv20324100, AET3Gv20648300, AET4Gv20502200, AET5Gv20391000
